D-tagatose 6-phosphate degradation in Virgibacillus pantothenticus

Class: Carbohydrate metabolism. Proteins placed by automatic annotation (unreviewed entries).

Sub-pathway: D-glyceraldehyde 3-phosphate and glycerone phosphate from D-tagatose 6-phosphate
Step 1 of 2: tagatose-6-phosphate kinase (EC 2.7.1.144). Genes: AFK71_13250 (A0A0L0QLI4), AFK71_06865 (A0A0L0QT78), AFK71_08295 (A0A0L0QTU6)
  D-tagatofuranose 6-phosphate + ATP = D-tagatofuranose 1,6-bisphosphate + ADP + H(+) [RHEA:12420]
